Organism: Mus musculus (translated from human by orthology)
Evidence: text mining, prediction, high-throughput screens or automatic expansion of pathway diagrams; not curated as such by hand

Text-mined or predicted regulation:
- E2f1 (Transcription factor E2F1) regulates transcription of [this gene product] [PAZAR, DoRothEA confidence D; PMID 21310950]
- Transcription factors without a cited paper, each regulates transcription of [this gene product]: Egr1, Tfap2c, Znf263 [PAZAR, DoRothEA confidence D]

Target: Cplane2
Identifier: A2A825
Protein name: Ciliogenesis and planar polarity effector 2